Secondary Metabolites: Leucine Biosynthesis (SMP0454983)

Organism: Prevotella intermedia ATCC 25611 = DSM 20706
Category: Metabolite Pathway / Metabolic
Propagated by homology from SMP0000996

Summary
Leucine biosynthesis involves a five-step conversion process starting with a 3-methyl-2-oxovaleric acid interacting with acetyl-CoA and a water molecule through a 2-isopropylmalate synthase resulting in Coenzyme A, hydrogen Ion and 2-isopropylmalic acid. The latter compound reacts with isopropylmalate isomerase which dehydrates the compound resulting in a Isopropylmaleate. This compound reacts with water through a isopropylmalate isomerase resulting in 3-isopropylmalate. This compound interacts with a NAD-driven D-malate / 3-isopropylmalate dehydrogenase results in 2-isopropyl-3-oxosuccinate. This compound interacts spontaneously with hydrogen resulting in the release of carbon dioxide and ketoleucine. Ketoleucine interacts in a reversible reaction with L-glutamic acid through a branched-chain amino-acid aminotransferase resulting in Oxoglutaric acid and L-leucine. 2-isopropylmalate synthase and terminal transaminase TyrB can both be suppressed by leucine. 2-keto-isovalerate and tyrosine can both inhibit the TyrB, which lead to absence of IlvE activity. Without IlvE activity, 2-ketoisocaproate could not convert to leucine since branched-chain amino-acid aminotransferase (IlvE) is the only enzyme to facilitate the reaction.

Proteins
Uncharacterized protein; Transcriptional regulator

Genes in the diagram
BWX39_02040, BWX39_01190, BWX39_03430, BWX39_05740, BWX39_06460, BWX39_06735, BWX39_07730

Compounds and other labels in the diagram
2-Isopropyl-3-oxosuccinate; 2-Isopropylmalic acid; 3-Isopropylmalate; 3-Methyl-2-oxovaleric acid; Acetyl-CoA; Carbon dioxide; Coenzyme A; Hydrogen Ion; Isopropylmaleate; Ketoleucine; L-Glutamic acid; L-Leucine; NAD; NADH; Oxoglutaric acid; Protein; transcriptional regulator; Water

Reactions among these elements
1. 2-Isopropyl-3-oxosuccinate + Hydrogen Ion => Carbon dioxide + Ketoleucine